TRNA-queuosine biosynthesis in Carnobacterium iners

Class: tRNA modification. Proteins placed by automatic annotation (unreviewed entries).

Member: tRNA-guanosine(34) preQ1 transglycosylase (EC 2.4.2.29). Genes: tgt (SAMN04488700_2350, A0A1X7NQL2)
  7-aminomethyl-7-carbaguanine + guanosine(34) in tRNA = 7-aminomethyl-7-carbaguanosine(34) in tRNA + guanine [RHEA:24104]
Member: S-adenosylmethionine:tRNA ribosyltransferase-isomerase (EC 2.4.99.17). Genes: queA (SAMN04488700_2351, A0A1X7NS29)
  7-aminomethyl-7-carbaguanosine(34) in tRNA + S-adenosyl-L-methionine = epoxyqueuosine(34) in tRNA + adenine + L-methionine + 2 H(+) [RHEA:32155]
